Pyrimidine degradation in Gibbsiella quercinecans FRB97

Genome GCF_002291425.1 (Gammaproteobacteria); 7 of 7 orthologous groups present.

- SsuD, Pyrimidine monooxygenase RutA (COG2141; EC 1.14.99.46): AWC35_RS00285 (WP_095844498.1, 355 aa), AWC35_RS01490 (WP_095844716.1, 468 aa), AWC35_RS01500 (WP_095844718.1, 367 aa), AWC35_RS01505 (WP_095844719.1, 390 aa), AWC35_RS01970 (WP_095844793.1, 435 aa), AWC35_RS02520 (WP_095844892.1, 343 aa), AWC35_RS02560 (WP_095848880.1, 340 aa), AWC35_RS05065 (WP_095845336.1, 461 aa), AWC35_RS09420 (WP_183096514.1, 343 aa), AWC35_RS21090 (WP_095848114.1, 363 aa), AWC35_RS21365 (WP_095848161.1, 369 aa), AWC35_RS21880 (WP_095848248.1, 360 aa)
- PncA, Ureidoacrylate amidohydrolase (COG1335; EC 3.5.1.110): AWC35_RS00130 (WP_095844477.1, 210 aa), AWC35_RS00520 (WP_095844542.1, 190 aa), AWC35_RS02090 (WP_095844814.1, 172 aa), AWC35_RS03130 (WP_095844995.1, 211 aa), AWC35_RS04265 (WP_095845189.1, 229 aa), AWC35_RS05415 (WP_095845402.1, 190 aa), AWC35_RS07615 (WP_095845783.1, 207 aa), AWC35_RS11380 (WP_095846430.1, 184 aa), AWC35_RS13370 (WP_095846775.1, 253 aa), AWC35_RS21085 (WP_095848113.1, 248 aa)
- RidA, Enamine deaminase RidA (COG0251; EC 3.5.99.10): AWC35_RS00425 (WP_095848854.1, 114 aa), AWC35_RS01845 (WP_095844770.1, 129 aa), AWC35_RS11325 (WP_095846419.1, 141 aa), AWC35_RS14475 (WP_095846960.1, 128 aa), AWC35_RS19320 (WP_095847812.1, 127 aa), AWC35_RS21080 (WP_095848112.1, 128 aa)
- NfnB, Malonic semialdehyde reductase (COG0778; EC 1.1.1.298): AWC35_RS00115 (WP_095844474.1, 183 aa), AWC35_RS01415 (WP_095844702.1, 195 aa), AWC35_RS02285 (WP_095844848.1, 214 aa), AWC35_RS15840 (WP_095847199.1, 246 aa)
- YdfG, 3-hydroxy acid dehydrogenase (COG4221; 1.1.1.298;EC 1.1.1.381): AWC35_RS24210 (WP_095848649.1, 249 aa), AWC35_RS24380 (WP_095848679.1, 250 aa)
- RutF, NADH-flavin reductase (COG1853; EC 1.5.1.42): AWC35_RS00290 (WP_095844499.1, 167 aa), AWC35_RS04850 (WP_095845299.1, 211 aa), AWC35_RS18440 (WP_230469443.1, 182 aa), AWC35_RS21070 (WP_095848110.1, 175 aa)
- UraA, Xanthine/uracil permease (COG2233): AWC35_RS07980 (WP_095845845.1, 450 aa), AWC35_RS12055 (WP_095846550.1, 464 aa), AWC35_RS19020 (WP_095847761.1, 429 aa), AWC35_RS21065 (WP_095848109.1, 439 aa)
